glucose and glucose-1-phosphate degradation

Organism: Streptococcus pneumoniae TIGR4
Source: SPNE170187Cyc 17.0 (computationally predicted pathway/genome database)

Identifier: GLUCOSE1PMETAB-PWY
Pathway class: Sugars Degradation
Evidence: computational

Steps:
1. H2O + α-D-glucose 1-phosphate => phosphate + D-glucose (EC 3.1.3.10; GLUCOSE-1-PHOSPHAT-RXN)
   no enzyme is linked to this step in the database
2. β-D-glucose + an ubiquinone => D-glucono-1,5-lactone + an ubiquinol (EC 1.1.5.2; GLUCDEHYDROG-RXN)
   no enzyme is linked to this step in the database
3. D-glucono-1,5-lactone + H2O => H+ + D-gluconate (EC 3.1.1.17; GLUCONOLACT-RXN; spontaneous)
4. α-D-glucose 1-phosphate <=> α-D-glucose 6-phosphate (EC 5.4.2.2; PHOSPHOGLUCMUT-RXN)
   enzyme: phosphoglucomutase, encoded by SP_1498; located in cytoplasm
5. α-D-glucose 6-phosphate <=> β-D-glucose 6-phosphate (EC 5.1.3.15; GLUCOSE-6-PHOSPHATE-1-EPIMERASE-RXN; spontaneous)
6. β-D-glucose + ATP => H+ + β-D-glucose 6-phosphate + ADP (EC 2.7.1.2; GLUCOKIN-RXN)
   enzyme: glucokinase, encoded by SP_0668; located in cytoplasm

Genes (2): SP_1498, SP_0668
